EMBL GEMs Lactobacillus ozensis DSM 23829 JCM 17196: Murein Recycling
Organism: Lactobacillus ozensis DSM 23829 JCM 17196
3 reactions.
The model file names no subsystems; reactions are grouped by the subsystem or pathway that their identifiers have in BiGG, VMH, KEGG or MetaCyc, so a group may be only a fragment of its pathway.

1. Murein D,D-endopeptidase (murein4px4p) (periplasm)
   H2O + Two disacharide linked murein units, tetrapeptide corsslinked tetrapeptide (A2pm->D-ala) (middle of chain) → Two linked disacharide tetrapeptide murein units (uncrosslinked, middle of chain)  (periplasm)

2. Murein lytic transglycosylase (murein4p4p) (periplasm)
   Two linked disacharide tetrapeptide murein units (uncrosslinked, middle of chain) → 2 N-Acetyl-D-glucosamine(anhydrous)N-Acetylmuramyl-tetrapeptide  (periplasm)

3. N-Acetyl-D-glucosamine(anhydrous)N-Acetylmuramyl-tetrapeptide amidase (periplasm)
   N-Acetyl-D-glucosamine(anhydrous)N-Acetylmuramyl-tetrapeptide + H2O → L-alanine-D-glutamate-meso-2,6-diaminoheptanedioate-D-alanine + N-Acetyl-D-glucosamine(anhydrous)N-Acetylmuramic acid  (periplasm)